Lipoprotein biosynthesis (signal peptide cleavage) in Pseudonocardia hierapolitana

Class: Protein modification. Proteins placed by automatic annotation (unreviewed entries).

Other members. Genes: lspA (FHX44_118438, A0A561T5X5)
